Aminoacyl-tRNA synthetases in Staphylospora marina SCSIO 07575

Genome GCF_003856495.1 (Bacilli); 23 of 26 orthologous groups present.

- AlaS, Alanyl-tRNA synthetase (COG0013; EC 6.1.1.7): EG886_RS02685 (WP_164491609.1, 407 aa), EG886_RS09650 (WP_124727945.1, 874 aa)
- AsnS, Aspartyl/asparaginyl-tRNA synthetase (COG0017; EC 6.1.1.22): EG886_RS07025 (WP_124727468.1, 430 aa)
- ArgS, Arginyl-tRNA synthetase (COG0018; EC 6.1.1.19): EG886_RS13055 (WP_124728551.1, 555 aa)
- AspS, Aspartyl-tRNA synthetase (COG0173; EC 6.1.1.12): EG886_RS09740 (WP_124728747.1, 582 aa)
- CysS, Cysteinyl-tRNA synthetase (COG0215; EC 6.1.1.16): EG886_RS00775 (WP_124726378.1, 468 aa)
- GatA, Asp-tRNAAsn/Glu-tRNAGln amidotransferase A subunit or related amidase (COG0154; EC 6.3.5.7): EG886_RS09820 (WP_241154303.1, 471 aa), EG886_RS11195 (WP_124728211.1, 488 aa)
- GatB, Asp-tRNAAsn/Glu-tRNAGln amidotransferase B subunit (COG0064): EG886_RS11190 (WP_124728210.1, 478 aa)
- GatC, Asp-tRNAAsn/Glu-tRNAGln amidotransferase C subunit (COG0721): EG886_RS11200 (WP_124728212.1, 96 aa)
- GlyS, Glycyl-tRNA synthetase beta subunit (COG0751; EC 6.1.1.14): EG886_RS08970 (WP_124727816.1, 694 aa)
- GlyQ, Glycyl-tRNA synthetase alpha subunit (COG0752; EC 6.1.1.14): EG886_RS08975 (WP_124727817.1, 295 aa)
- HisS, Histidyl-tRNA synthetase (COG0124; EC 6.1.1.21): EG886_RS09745 (WP_124727960.1, 420 aa)
- IleS, Isoleucyl-tRNA synthetase (COG0060; EC 6.1.1.5): EG886_RS08265 (WP_124727696.1, 924 aa)
- LeuS, Leucyl-tRNA synthetase (COG0495; EC 6.1.1.4): EG886_RS09245 (WP_124727870.1, 817 aa)
- LysU, Lysyl-tRNA synthetase (class II) (COG1190; EC 6.1.1.6): EG886_RS00530 (WP_124728601.1, 493 aa)
- MetG, Methionyl-tRNA synthetase (COG0143; EC 6.1.1.10): EG886_RS00325 (WP_124726301.1, 660 aa)
- PheS, Phenylalanyl-tRNA synthetase alpha subunit (COG0016; EC 6.1.1.20): EG886_RS04245 (WP_124726974.1, 333 aa)
- PheT, Phenylalanyl-tRNA synthetase beta subunit (COG0072; EC 6.1.1.20): EG886_RS04250 (WP_124726975.1, 806 aa)
- ProS, Prolyl-tRNA synthetase (COG0442; EC 6.1.1.15): EG886_RS07485 (WP_124727549.1, 577 aa), EG886_RS07660 (WP_124727581.1, 477 aa)
- SerS, Seryl-tRNA synthetase (COG0172; EC 6.1.1.11): EG886_RS00070 (WP_124726264.1, 425 aa)
- TrpS, Tryptophanyl-tRNA synthetase (COG0180; EC 6.1.1.2): EG886_RS09170 (WP_124727855.1, 324 aa)
- TyrS, Tyrosyl-tRNA synthetase (COG0162; EC 6.1.1.1): EG886_RS10195 (WP_206425315.1, 419 aa)
- ThrS, Threonyl-tRNA synthetase (COG0441; EC 6.1.1.3): EG886_RS04185 (WP_124726964.1, 642 aa)
- ValS, Valyl-tRNA synthetase (COG0525; EC 6.1.1.9): EG886_RS04835 (WP_124727080.1, 888 aa)
Not found in this genome: GRS1 (COG0423), LysS (COG1384), SepRS (COG2024)
